Organism: Rattus norvegicus (translated from human by orthology)
Evidence: text mining, prediction, high-throughput screens or automatic expansion of pathway diagrams; not curated as such by hand

Text-mined or predicted regulation:
- Transcription factors without a cited paper, each regulates transcription of [this gene product]: A0A8I5ZMQ8, Ets1, Foxp1, Gata2, Hnf4a, Mitf, Tal1, Tfap2c [PAZAR, DoRothEA confidence D]; A0A8I6AEB9, Cdx2, Meis1, Nr4a1 [ReMap, DoRothEA confidence D]; Ebf1 [ENCODE-proximal]; Foxa1, Gata3 [ARACNe-GTEx, PAZAR, DoRothEA confidence D]

Target: Sidt1
Identifier: D4A117